L-lysine biosynthesis via AAA pathway in Tulasnella calospora MUT 4182

Class: Amino-acid biosynthesis. Proteins placed by automatic annotation (unreviewed entries).

Sub-pathway: L-alpha-aminoadipate from 2-oxoglutarate
Step 3 of 5: homoaconitate hydratase (EC 4.2.1.36). Genes: M407DRAFT_63641 (A0A0C3MLT4)
  (2R,3S)-homoisocitrate = cis-homoaconitate + H2O [RHEA:15485]

Sub-pathway: L-lysine from L-alpha-aminoadipate (fungal route)
Step 1 of 3: L-2-aminoadipate reductase (EC 1.2.1.95); L-aminoadipate-semialdehyde dehydrogenase (EC 1.2.1.31). Genes: M407DRAFT_170909 (A0A0C3L688)
  (S)-2-amino-6-oxohexanoate + AMP + diphosphate + NADP(+) = L-2-aminoadipate + NADPH + ATP + H(+) [RHEA:46936]
  (S)-2-amino-6-oxohexanoate + NADP(+) + H2O = L-2-aminoadipate + NADPH + 2 H(+) [RHEA:12304]
  (S)-2-amino-6-oxohexanoate + NAD(+) + H2O = L-2-aminoadipate + NADH + 2 H(+) [RHEA:12308]
Step 3 of 3: saccharopine dehydrogenase (NAD(+), L-lysine-forming) (EC 1.5.1.7). Genes: M407DRAFT_241089 (A0A0C3QUV8)
  L-saccharopine + NAD(+) + H2O = L-lysine + 2-oxoglutarate + NADH + H(+) [RHEA:12440]
